D-gluconate degradation in Nesospiza acunhae

Class: Carbohydrate acid metabolism. Proteins placed by automatic annotation (unreviewed entries).

Member: gluconokinase (EC 2.7.1.12). Genes: Idnk (NESACU_R09246, A0A7K7S877)
  D-gluconate + ATP = 6-phospho-D-gluconate + ADP + H(+) [RHEA:19433]
